Organism: Bacteroides xylanisolvens XB1A
Category: Metabolic
Propagated by homology from PW002021

Summary:
Oxaloglycolate (2-Hydroxy-3-oxosuccinate) interacts with a tartrate dehydrogenase resulting in a L-tartrate. L-tartrate then interacts with tartrate dehydrogenase resulting in a Oxaloacetate. Oxaloacetate and acetyl-coa interact to result in a citrate which is processed by a aconitate hydratase resulting in a cis-Aconitate and further more into a isocitrate which will eventually be procressed into a glyoxylic acid. Glyoxylic acid can either be metabolized into L-malic acid by a reaction with acetyl-CoA and Water through a malate synthase G which also releases hydrogen ion and Coenzyme A. L-malic acid is then incorporated into the TCA cycle. Glyoxylic acid can also be metabolized by glyoxylate carboligase, releasing a carbon dioxide and tartronate semialdehyde. The latter compound is then reduced by an NADH driven tartronate semialdehyde reductase 2 resulting in glyceric acid. Glyceric acid is phosphorylated by a glycerate kinase 2 resulting in a 3-phosphoglyceric acid. This compound is then integrated into various other pathways: cysteine biosynthesis, serine biosynthesis and glycolysis and pyruvate dehydrogenase.

Proteins:
6-phosphogluconate dehydrogenase, decarboxylating; Glycerate kinase; Uncharacterized protein; 3-isopropylmalate dehydratase large subunit; aconitate hydratase; Citrate synthase; Fumarate hydratase class I; 3-isopropylmalate dehydrogenase; Reductase; Pyruvate dehydrogenase

Genes in the diagram:
leuC, BXY_12310, BXY_10510

Compounds and other labels in the diagram:
2-Hydroxy-3-oxosuccinate; 3-isopropylmalate dehydrogenase ; 3-Phosphoglyceric acid; Acetyl-CoA; Adenosine diphosphate; Adenosine triphosphate; Carbon dioxide; cis-Aconitic acid; Citric acid; Coenzyme A; Glyceric acid; Glyoxylic acid; Hydrogen Ion; Isocitric acid; L-Malic acid; Magnesium; NAD; NADH; Oxalacetic acid; Succinic acid; Tartaric acid; Tartronate semialdehyde; Water

Reactions among these elements:
1. 3-Phosphoglyceric acid + Adenosine triphosphate <=> Glyceric acid + Adenosine diphosphate; catalyst: Glycerate kinase
2. 3-Phosphoglyceric acid + Adenosine diphosphate <=> Adenosine triphosphate + Glyceric acid; catalyst: Glycerate kinase, glycerate kinase, Glycerate Kinase
3. Water + cis-Aconitic acid <=> Isocitric acid; catalyst: aconitate hydratase
4. Water + cis-Aconitic acid <=> Citric acid; catalyst: aconitate hydratase
5. Oxalacetic acid + Water + Acetyl-CoA => Citric acid + Coenzyme A + Hydrogen Ion; catalyst: citrate synthase
6. Oxalacetic acid => Citric acid

Pathway: Glycolate and Glyoxylate Degradation II (PW552385)